TGM2
Organism: Ovis aries

Receptors in cell-cell communication lists:
ADGRG1: listed by ConnectomeDB2025; inferred from the human pair; PMID 16757564
ITGA4: listed by ConnectomeDB2025; inferred from the human pair; PMID 10816592
ITGA5: listed by ConnectomeDB2025; inferred from the human pair; PMID 10816592
ITGA9: listed by ConnectomeDB2025; inferred from the human pair; PMID 10816592
ITGB1 (Integrin beta-1): listed by ConnectomeDB2025; inferred from the human pair; PMID 10684262
ITGB3: listed by ConnectomeDB2025; inferred from the human pair; PMID 10684262
LRP5: listed by ConnectomeDB2025; inferred from the human pair; PMID 18405667
LRP6: listed by ConnectomeDB2025; inferred from the human pair; PMID 18405667
SDC4: listed by ConnectomeDB2025; inferred from the human pair; PMID 19398782